Dimethylallyl diphosphate biosynthesis in Caldicellulosiruptor kronotskyensis 2002

Class: Isoprenoid biosynthesis. Proteins placed by automatic annotation (unreviewed entries).

Sub-pathway: dimethylallyl diphosphate from (2E)-4-hydroxy-3-methylbutenyl diphosphate
Step 1 of 1: 4-hydroxy-3-methylbut-2-enyl diphosphate reductase (EC 1.17.7.4). Genes: ispH (Calkro_1374, E4SBV7)
  dimethylallyl diphosphate + 2 oxidized [2Fe-2S]-[ferredoxin] + H2O = (2E)-4-hydroxy-3-methylbut-2-enyl diphosphate + 2 reduced [2Fe-2S]-[ferredoxin] + 2 H(+) [RHEA:24825]
  isopentenyl diphosphate + 2 oxidized [2Fe-2S]-[ferredoxin] + H2O = (2E)-4-hydroxy-3-methylbut-2-enyl diphosphate + 2 reduced [2Fe-2S]-[ferredoxin] + 2 H(+) [RHEA:24488]
